inosine-5'-phosphate biosynthesis II

Organism: Zea mays CML333
Source: MaizeGDB_E2P2_CML333 E2P2 pathway table (computationally predicted pathway/genome database)

Steps:
1. 5-amino-1-(5-phospho-β-D-ribosyl)imidazole + CO2 <=> 2 H+ + 5-amino-1-(5-phospho-D-ribosyl)imidazole-4-carboxylate (EC 4.1.1.21; AIRCARBOXY-RXN)
   enzyme: phosphoribosylaminoimidazole carboxylase, encoded by Zm00026ab120330
2. ATP + 5-amino-1-(5-phospho-D-ribosyl)imidazole-4-carboxylate + L-aspartate => H+ + ADP + phosphate + 5'-phosphoribosyl-4-(N-succinocarboxamide)-5-aminoimidazole (EC 6.3.2.6; SAICARSYN-RXN)
   enzyme: phosphoribosylaminoimidazolesuccinocarboxamide synthase, encoded by Zm00026ab287940, Zm00026ab401610
3. 5'-phosphoribosyl-4-(N-succinocarboxamide)-5-aminoimidazole => fumarate + 5-amino-1-(5-phospho-D-ribosyl)imidazole-4-carboxamide (EC 4.3.2.2; AICARSYN-RXN)
   enzyme: adenylosuccinate lyase, encoded by Zm00026ab015030, Zm00026ab397990
4. an N10-formyltetrahydrofolate + 5-amino-1-(5-phospho-D-ribosyl)imidazole-4-carboxamide => a tetrahydrofolate + 5-formamido-1-(5-phospho-D-ribosyl)-imidazole-4-carboxamide (EC 2.1.2.3; AICARTRANSFORM-RXN)
   enzyme: phosphoribosylaminoimidazolecarboxamide formyltransferase, encoded by Zm00026ab070770, Zm00026ab416380
5. 5-formamido-1-(5-phospho-D-ribosyl)-imidazole-4-carboxamide => IMP + H2O (EC 3.5.4.10; IMPCYCLOHYDROLASE-RXN)
   enzyme: IMP cyclohydrolase, encoded by Zm00026ab070770, Zm00026ab416380

Genes (7): Zm00026ab120330, Zm00026ab287940, Zm00026ab401610, Zm00026ab015030, Zm00026ab397990, Zm00026ab070770, Zm00026ab416380

Identifier: PWY-6124
Synonyms: IMP biosynthesis II
Pathway class: Inosine-5'-phosphate Biosynthesis
Linked pathways: 5-amino-1-(5-phospho-β-D-ribosyl)imidazole -> 5-Aminoimidazole Ribonucleotide Biosynthesis
Evidence in the reference record: computational

Summary (from the reference record of this pathway):
Summary from MetaCyc: De novo biosynthesis of purines starts with the synthesis of IMP, which can be converted to all other purines. In the bacterium Escherichia coli IMP is synthesized from 5-amino-1-(5-phospho-β-D-ribosyl)imidazole in 6 steps (see inosine-5'-phosphate biosynthesis I). In eukaryotes the pathway consists of only 5 steps. The difference is in the first two steps, which are replaced in eukaryotes with a single reaction. The first 3 steps of this pathway are catalyzed in the yeast Saccharomyces cerevisiae by individual enzymes, while the last two steps are catalyzed by a single multifunctional enzyme|. Saccharomyces cerevisiae possesses two isozymes of the multifunctional enzyme, encoded by the ADE16 and ADE17 genes. While these isozymes are indistinguishable with respect to activity, cellular location and subunit structure, they do differ in expression levels, and Ade17 is the major isozyme, accounting for approximately 90% activity[PMID 10877846, 9143321].
